MapMan bin: Solute transport > carrier-mediated transport > APC superfamily > AAAP family > amino acid transporter (AAP)
Species: Lonicera japonica
Database: MapMan bin assignment (PLAZA 5.0)
Identifier: 24.2.3.4.1
Parent bin: Solute transport > carrier-mediated transport > APC superfamily > AAAP family

Genes assigned to this bin (9):
- Lj8A182T64
- Lj1A898G74
- Lj8A182T65
- Lj7C349T4
- Lj7A347T44
- Lj4C79G13
- Lj5C180T5
- Lj5A180T53
- Lj4A684T34
